MapMan bin: Cell cycle organisation > cytokinesis > endoplasmic reticulum (ER) reorganisation > ER body formation factor (NAIP)
Species: Cenchrus purpureus
Database: MapMan bin assignment (PLAZA 5.0)
Identifier: 13.4.5.4
Parent bin: Cell cycle organisation > cytokinesis > endoplasmic reticulum (ER) reorganisation

Genes assigned to this bin (9):
GWHGAORA002927, GWHGAORA051527, GWHGAORA002921, GWHGAORA019076, GWHGAORA021463, GWHGAORA037910, GWHGAORA063096, GWHGAORA031463, GWHGAORA044951
